Pathway: Benzoate degradation - Candidatus Desulfobacillus denitrificans
KEGG pathway ddz00362
Organism: Candidatus Desulfobacillus denitrificans (Prokaryotes > Bacteria > Betaproteobacteria > Desulfobacillus)
Genes are placed on KEGG's reference pathway by orthology. The organism may not use every step.
Class: Metabolism > Xenobiotics biodegradation and metabolism

## Benzoyl-CoA degradation, benzoyl-CoA => 3-hydroxypimeloyl-CoA (module M00541, complete in this genome)
(1) Benzoyl-CoA => Cyclohexa-1,5-diene-1-carbonyl-CoA. Benzoyl-CoA + Reduced ferredoxin + 2 ATP + 2 H2O <=> Cyclohexa-1,5-diene-1-carbonyl-CoA + Oxidized ferredoxin + 2 Orthophosphate + 2 ADP (R02451, EC 1.3.7.8). Catalysed by benzoyl-CoA reductase subunit C: DSYM_16310, DSYM_19020; benzoyl-CoA reductase subunit B: DSYM_16300, DSYM_19010, DSYM_23700; benzoyl-CoA reductase subunit A: DSYM_16280; benzoyl-CoA reductase subunit D: DSYM_16290.
(2) Cyclohexa-1,5-diene-1-carbonyl-CoA <=> 6-Hydroxycyclohex-1-ene-1-carbonyl-CoA. Cyclohexa-1,5-diene-1-carbonyl-CoA + H2O <=> 6-Hydroxycyclohex-1-ene-1-carbonyl-CoA (R05597, EC 4.2.1.100). Catalysed by cyclohexa-1,5-dienecarbonyl-CoA hydratase: DSYM_16330.
(3) 6-Hydroxycyclohex-1-ene-1-carbonyl-CoA => 6-Oxocyclohex-1-ene-1-carbonyl-CoA. 6-Hydroxycyclohex-1-ene-1-carbonyl-CoA + NAD+ <=> 6-Oxocyclohex-1-ene-1-carbonyl-CoA + NADH + H+ (R05581, EC 1.1.1.368). Catalysed by 6-hydroxycyclohex-1-ene-1-carbonyl-CoA dehydrogenase: DSYM_16340.
(4) 6-Oxocyclohex-1-ene-1-carbonyl-CoA => 3-Hydroxypimeloyl-CoA. 6-Oxocyclohex-1-ene-1-carbonyl-CoA + 2 H2O <=> 3-Hydroxypimeloyl-CoA (R05594, EC 3.7.1.21). Catalysed by 6-oxocyclohex-1-ene-carbonyl-CoA hydrolase: DSYM_16350.

## Further reactions
* 2-Hydroxycyclohexane-1-carbonyl-CoA => 2-Oxocyclohexane-1-carbonyl-CoA. 2-Hydroxycyclohexane-1-carbonyl-CoA + NAD+ <=> 2-Oxocyclohexane-1-carbonyl-CoA + NADH + H+ (R05582, EC 1.1.1.-). Catalysed by 2-hydroxycyclohexanecarboxyl-CoA dehydrogenase: DSYM_23660.
* 2-Oxo-2,3-dihydrofuran-5-acetate => 3-Oxoadipate. 2-Oxo-2,3-dihydrofuran-5-acetate + H2O <=> 3-Oxoadipate (R02991, EC 3.1.1.24). Catalysed by 3-oxoadipate enol-lactonase: DSYM_03980.
* 2-Hydroxy-2,4-pentadienoate => 4-Hydroxy-2-oxopentanoate. 2-Hydroxy-2,4-pentadienoate + H2O <=> 4-Hydroxy-2-oxopentanoate (R02601, EC 4.2.1.80). Catalysed by 2-keto-4-pentenoate hydratase: DSYM_03830.
* 3-Oxoadipyl-CoA => Succinyl-CoA + Acetyl-CoA. Succinyl-CoA + Acetyl-CoA <=> CoA + 3-Oxoadipyl-CoA (R00829, EC 2.3.1.16, 2.3.1.174). Catalysed by acetyl-CoA acyltransferase: DSYM_16380, DSYM_23740; 3-oxoadipyl-CoA thiolase: DSYM_23570.
* 3,4-Dihydroxybenzoate => 4-Carboxy-2-hydroxymuconate semialdehyde. 3,4-Dihydroxybenzoate + Oxygen <=> 4-Carboxy-2-hydroxymuconate semialdehyde (R01632, EC 1.13.11.8). Catalysed by protocatechuate 4,5-dioxygenase, alpha chain: DSYM_13550; protocatechuate 4,5-dioxygenase, beta chain: DSYM_13560.
* Parapyruvate => Pyruvate. Parapyruvate <=> 2 Pyruvate (R00008, EC 4.1.3.17). Catalysed by 4-hydroxy-4-methyl-2-oxoglutarate aldolase: DSYM_13510.
* 4-Hydroxybenzoate <=> 3,4-Dihydroxybenzoate. 4-Hydroxybenzoate + Oxygen + NADPH + H+ <=> 3,4-Dihydroxybenzoate + NADP+ + H2O (R01298, EC 1.14.13.2). Catalysed by p-hydroxybenzoate 3-monooxygenase: DSYM_13590.
* 4-Hydroxybenzoate => 4-Hydroxybenzoyl-CoA. ATP + 4-Hydroxybenzoate + CoA <=> AMP + Diphosphate + 4-Hydroxybenzoyl-CoA (R01300, EC 6.2.1.27). Catalysed by 3-hydroxybenzoate/4-hydroxybenzoate---CoA ligase: DSYM_23670.
* 4-Hydroxybenzoyl-CoA => 4-Hydroxybenzoate. 4-Hydroxybenzoyl-CoA + H2O <=> 4-Hydroxybenzoate + CoA (R01301, EC 3.1.2.23). Catalysed by 4-hydroxybenzoyl-CoA thioesterase: DSYM_08570.
* 4-Hydroxybenzoyl-CoA => Benzoyl-CoA. 4-Hydroxybenzoyl-CoA + Reduced ferredoxin <=> Benzoyl-CoA + Oxidized ferredoxin + H2O (R05316, EC 1.1.7.1). Catalysed by 4-hydroxybenzoyl-CoA reductase subunit gamma: DSYM_17590; 4-hydroxybenzoyl-CoA reductase subunit alpha: DSYM_17600; 4-hydroxybenzoyl-CoA reductase subunit beta: DSYM_17610.
* Benzoyl-CoA => 2,3-Epoxy-2,3-dihydrobenzoyl-CoA. Benzoyl-CoA + NADPH + H+ + Oxygen <=> 2,3-Epoxy-2,3-dihydrobenzoyl-CoA + NADP+ + H2O (R09555, EC 1.14.13.208). Catalysed by benzoyl-CoA 2,3-epoxidase subunit A: DSYM_19400; benzoyl-CoA 2,3-epoxidase subunit B: DSYM_19390.
* 2,3-Epoxy-2,3-dihydrobenzoyl-CoA => 3,4-Didehydroadipyl-CoA semialdehyde. 2,3-Epoxy-2,3-dihydrobenzoyl-CoA + 2 H2O <=> 3,4-Didehydroadipyl-CoA semialdehyde + Formate (R09556, EC 4.1.2.44). Catalysed by benzoyl-CoA-dihydrodiol lyase: DSYM_19380.
* 3-Hydroxypimeloyl-CoA => 3-Oxopimeloyl-CoA. 3-Hydroxypimeloyl-CoA + NAD+ <=> 3-Oxopimeloyl-CoA + NADH + H+ (R05305, EC 1.1.1.35). Catalysed by 3-hydroxyacyl-CoA dehydrogenase / enoyl-CoA hydratase / 3-hydroxybutyryl-CoA epimerase: DSYM_26110, DSYM_01900; 3-hydroxyacyl-CoA dehydrogenase: DSYM_13780, DSYM_23750.
* 3-Oxopimeloyl-CoA => Glutaryl-CoA. 3-Oxopimeloyl-CoA + CoA <=> Glutaryl-CoA + Acetyl-CoA (R05586, EC 2.3.1.16). Catalysed by acetyl-CoA acyltransferase: DSYM_16380, DSYM_23740.
* Glutaryl-CoA => Crotonoyl-CoA. Glutaryl-CoA + Electron-transferring flavoprotein <=> Crotonoyl-CoA + Reduced electron-transferring flavoprotein + CO2 (R02488, EC 1.3.8.6). Catalysed by glutaryl-CoA dehydrogenase: DSYM_16700.
* Crotonoyl-CoA => (S)-3-Hydroxybutanoyl-CoA. (S)-3-Hydroxybutanoyl-CoA <=> Crotonoyl-CoA + H2O (R03026, EC 4.2.1.17). Catalysed by enoyl-CoA hydratase: DSYM_05880; 3-hydroxyacyl-CoA dehydrogenase / enoyl-CoA hydratase / 3-hydroxybutyryl-CoA epimerase: DSYM_26110, DSYM_01900.
* (S)-3-Hydroxybutanoyl-CoA => Acetoacetyl-CoA. (S)-3-Hydroxybutanoyl-CoA + NADP+ <=> Acetoacetyl-CoA + NADPH + H+ (R01976, EC 1.1.1.157). Catalysed by 3-hydroxybutyryl-CoA dehydrogenase: DSYM_16860, DSYM_18310.
* Acetoacetyl-CoA => Acetyl-CoA. 2 Acetyl-CoA <=> CoA + Acetoacetyl-CoA (R00238, EC 2.3.1.16, 2.3.1.9). Catalysed by acetyl-CoA C-acetyltransferase: DSYM_10300, DSYM_13790, DSYM_26130, DSYM_29440, DSYM_01910; acetyl-CoA acyltransferase: DSYM_16380, DSYM_23740.
* Benzoate => Benzoyl-CoA. ATP + Benzoate + CoA <=> AMP + Diphosphate + Benzoyl-CoA (R01422, EC 6.2.1.25). Catalysed by benzoate-CoA ligase: DSYM_19340.
* 2-Hydroxy-2-hydropyrone-4,6-dicarboxylate => 2-Pyrone-4,6-dicarboxylate. 2-Hydroxy-2-hydropyrone-4,6-dicarboxylate + NAD+ <=> 2-Pyrone-4,6-dicarboxylate + NADH + H+ (R04278, EC 1.1.1.312). Catalysed by 2-hydroxy-4-carboxymuconate semialdehyde hemiacetal dehydrogenase: DSYM_13570.
* 2-Pyrone-4,6-dicarboxylate => (1E)-4-Oxobut-1-ene-1,2,4-tricarboxylate. 2-Pyrone-4,6-dicarboxylate + H2O <=> (1E)-4-Oxobut-1-ene-1,2,4-tricarboxylate (R04277, EC 3.1.1.57). Catalysed by 2-pyrone-4,6-dicarboxylate lactonase: DSYM_13540.
* (1E)-4-Oxobut-1-ene-1,2,4-tricarboxylate => 4-Carboxy-4-hydroxy-2-oxoadipate. 4-Carboxy-4-hydroxy-2-oxoadipate <=> (1E)-4-Oxobut-1-ene-1,2,4-tricarboxylate + H2O (R04478, EC 4.2.1.83). Catalysed by 4-oxalmesaconate hydratase: DSYM_13500.
* 4-Carboxy-4-hydroxy-2-oxoadipate <=> Oxaloacetate + Pyruvate (R00350, EC 4.1.3.17). Catalysed by 4-hydroxy-4-methyl-2-oxoglutarate aldolase: DSYM_13510.
* 2-Hydroxy-2-hydropyrone-4,6-dicarboxylate => 2-Pyrone-4,6-dicarboxylate. 2-Hydroxy-2-hydropyrone-4,6-dicarboxylate + NADP+ <=> 2-Pyrone-4,6-dicarboxylate + NADPH + H+ (R04279, EC 1.1.1.312). Catalysed by 2-hydroxy-4-carboxymuconate semialdehyde hemiacetal dehydrogenase: DSYM_13570.

## Compounds on the reference map, across all species
Pyruvate; Acetyl-CoA; Oxaloacetate; Acetaldehyde; Catechol; Succinyl-CoA; Phenol; 4-Hydroxybenzoate; Benzoate; 2,3-Dihydroxybenzoate; 3,4-Dihydroxybenzoate; Acetoacetyl-CoA; Benzoyl-CoA; Glutaryl-CoA; Hydroquinone; 3-Hydroxybenzoate; 2-Hydroxy-2,4-pentadienoate; 2,5-Dihydroxybenzoate; 2-Hydroxymuconate semialdehyde; 3-Oxoadipate; Crotonoyl-CoA; Pimeloyl-CoA; (S)-3-Hydroxybutanoyl-CoA; 3-Carboxy-cis,cis-muconate; 2-Carboxy-2,5-dihydro-5-oxofuran-2-acetate; Benzene; Resorcinol; 2-Maleylacetate; 3-Oxoadipyl-CoA; Glutaconyl-1-CoA; cis,cis-Muconate; 2-Hydroxymuconate; 4-Methoxybenzoate; Benzene-1,2,4-triol; 4-Hydroxybenzoyl-CoA; gamma-Oxalocrotonate; 2-Oxo-2,3-dihydrofuran-5-acetate; 4-Hydroxy-2-oxopentanoate; 2-Pyrone-4,6-dicarboxylate; 3-Hydroxy-cis,cis-muconate; cis-1,2-Dihydrobenzene-1,2-diol; 4-Carboxy-4-hydroxy-2-oxoadipate; (1E,3E)-4-Hydroxybuta-1,3-diene-1,2,4-tricarboxylate; (1E)-4-Oxobut-1-ene-1,2,4-tricarboxylate; 3-Carboxy-2-hydroxymuconate semialdehyde; 4-Carboxy-2-hydroxymuconate semialdehyde; 3-Carboxy-2,5-dihydro-5-oxofuran-2-acetate; 2-Hydroxy-2-hydropyrone-4,6-dicarboxylate; Parapyruvate; 4-Methylene-2-oxoglutarate; (1R,6S)-1,6-Dihydroxycyclohexa-2,4-diene-1-carboxylate; Cyclohexa-1,5-diene-1-carbonyl-CoA; 2-Aminobenzenesulfonate; 3-Sulfocatechol; 3-Hydroxypimeloyl-CoA; 3-Oxopimeloyl-CoA; 6-Carboxyhex-2-enoyl-CoA; 6-Hydroxycyclohex-1-ene-1-carbonyl-CoA; Cyclohexa-2,5-diene-1-carbonyl-CoA; Cyclohexa-1,4-diene-1-carbonyl-CoA; Cyclohex-1-ene-1-carbonyl-CoA; 2-Hydroxycyclohexane-1-carbonyl-CoA; 2-Oxocyclohexane-1-carbonyl-CoA; 6-Oxocyclohex-1-ene-1-carbonyl-CoA; Cyclohexane-1-carboxylate; Cyclohexane-1-carbonyl-CoA; 5-Carboxy-2-pentenoyl-CoA; (S)-5-Oxo-2,5-dihydrofuran-2-acetate; 3,4-Didehydroadipyl-CoA; 3,4-Didehydroadipyl-CoA semialdehyde; 2,3-Epoxy-2,3-dihydrobenzoyl-CoA; 2,6-Dihydroxybenzoate

## Modules complete in this genome
* Benzoyl-CoA degradation, benzoyl-CoA => 3-hydroxypimeloyl-CoA (M00541)

## Related pathways
* Glycolysis / Gluconeogenesis; Citrate cycle (TCA cycle); Tyrosine metabolism; Phenylalanine metabolism; Chlorocyclohexane and chlorobenzene degradation; Aminobenzoate degradation; Folate biosynthesis
